Organism: Acidiphilium rubrum. Proteins placed by automatic annotation (unreviewed entries).

Sub-pathway: (R)-pantoate from 3-methyl-2-oxobutanoate
Step 1 of 2: 3-methyl-2-oxobutanoate hydroxymethyltransferase (EC 2.1.2.11). Genes: panB (SAMN05421828_10916, A0A8G2CKF7)
  (6R)-5,10-methylene-5,6,7,8-tetrahydrofolate + 3-methyl-2-oxobutanoate + H2O = 2-dehydropantoate + (6S)-5,6,7,8-tetrahydrofolate [RHEA:11824]
Step 2 of 2: 2-dehydropantoate 2-reductase (EC 1.1.1.169). Genes: SAMN05421828_11221 (A0A8G2FDN6), SAMN05421828_10836 (A0A8G2FG30)
  (R)-pantoate + NADP(+) = 2-dehydropantoate + NADPH + H(+) [RHEA:16233]

Sub-pathway: (R)-pantothenate from (R)-pantoate and beta-alanine
Step 1 of 1: pantoate--beta-alanine ligase (AMP-forming) (EC 6.3.2.1). Genes: panC (SAMN05421828_11550, A0A8G2FER9)
  (R)-pantoate + beta-alanine + ATP = (R)-pantothenate + AMP + diphosphate + H(+) [RHEA:10912]

Pathway: (R)-pantothenate biosynthesis (cofactor biosynthesis) in Acidiphilium rubrum.
